Organism: Homo sapiens

Components:
SLC10A7 (Sodium/bile acid cotransporter 7, UniProt Q0GE19)
DPY19L4 (Probable C-mannosyltransferase DPY19L4, UniProt Q7Z388)

hu.MAP: huMAP3_00264.1
Evidence: machine learning method evidence used in automatic assertion (ECO:0008004)

Complex: Predicted complex DPY19L4-SLC10A7
Complex Portal accession: CPX-22790